# Integrin signaling - Cryptomeria japonica (Japanese cedar)
KEGG pathway cjf04518
Organism: Cryptomeria japonica (Japanese cedar) (Eukaryotes > Plants > other Seed plants > Cypress family)
Genes are placed on KEGG's reference pathway by orthology. The organism may not use every step.

Interactions and regulation (reference wiring, genes placed by orthology):
Key: -> activation, -| inhibition, => induced expression, =| repressed expression, --- binding, -+- dissociation, ..> indirect effect, -/- lost interaction, ... state change.
131035405 [ILK] -| 131051529 [GSK3B] (phosphorylation)

Genes:
131051529: glycogen synthase kinase 3 beta [K03083; EC 2.7.11.26]
131029383: rac-like GTP-binding protein RAC1 [K04392]
131042080: rac-like GTP-binding protein 5 isoform X2 [K04392]
131045472: rac-like GTP-binding protein ARAC3 [K04392]
131047956: rac-like GTP-binding protein ARAC3 [K04392]
131035405: integrin-linked kinase [K06272; EC 2.7.11.1]
131034005: serine/threonine-protein kinase mTOR [K07203; EC 2.7.11.1]
